Pathway: Basal transcription factors - Euwallacea similis
KEGG pathway esim03022
Organism: Euwallacea similis (Eukaryotes > Animals > Insects > Coleoptera)
Projected from a reference pathway through KEGG orthologs, so not all of it need apply to this organism.
Class: Genetic Information Processing > Transcription

Genes:
* 136416731: transcription initiation factor IIA subunit 1-like [K03122]
* TfIIA-S (136418523): (RefSeq) transcription initiation factor IIA subunit 2 [K03123]
* TfIIB (136408420): (RefSeq) transcription initiation factor IIB [K03124]
* 136408379: uncharacterized protein [K03120]
* Tbp (136414395): (RefSeq) TATA-box-binding protein [K03120]
* 136418483: TATA box-binding protein-like 1 [K03120]
* Taf1 (136415713): (RefSeq) transcription initiation factor TFIID subunit 1 [K03125; EC 2.3.1.48, 2.7.11.1]
* Taf2 (136416669): (RefSeq) transcription initiation factor TFIID subunit 2 [K03128]
* 136412730: transcription initiation factor TFIID subunit 7-like [K03132]
* Taf7 (136414064): (RefSeq) transcription initiation factor TFIID subunit 7 [K03132]
* 136408681: transcription initiation factor TFIID subunit 8-like [K14649]
* Taf3 (136413966): (RefSeq) transcription initiation factor TFIID subunit 3 [K14650]
* Taf10 (136417035): (RefSeq) transcription initiation factor TFIID subunit 10 [K03134]
* Taf5 (136408120): (RefSeq) transcription initiation factor TFIID subunit 5 [K03130]
* 136417302: TAF5-like RNA polymerase II p300/CBP-associated factor-associated factor 65 kDa subunit 5L [K03130]
* 136414324: transcription initiation factor TFIID subunit 4-like isoform X1 [K03129]
* Taf12 (136416341): (RefSeq) transcription initiation factor TFIID subunit 12 [K03126]
* 136414842: transcription initiation factor TFIID subunit 6-like [K03131]
* 136418738: transcription initiation factor TFIID subunit 6-like [K03131]
* Taf9 (136417132): (RefSeq) transcription initiation factor TFIID subunit 9 [K03133]
* Taf11 (136418154): (RefSeq) transcription initiation factor TFIID subunit 11 [K03135]
* Taf13 (136420099): (RefSeq) transcription initiation factor TFIID subunit 13 [K03127]
* TfIIEalpha (136417064): (RefSeq) general transcription factor IIE subunit 1 [K03136]
* TfIIEbeta (136414613): (RefSeq) general transcription factor IIE subunit 2 [K03137]
* TfIIFalpha (136412237): (RefSeq) general transcription factor IIF subunit 1 [K03138]
* TfIIFbeta (136418433): (RefSeq) general transcription factor IIF subunit 2 [K03139; EC 5.6.2.-]
* Tfb1 (136416138): (RefSeq) general transcription factor IIH subunit 1 [K03141]
* Ssl1 (136418693): (RefSeq) general transcription factor IIH subunit 2 [K03142]
* Tfb4 (136413364): (RefSeq) general transcription factor IIH subunit 3 [K03143]
* mrn (136417643): (RefSeq) general transcription factor IIH subunit 4 [K03144]
* hay (136411462): (RefSeq) general transcription and DNA repair factor IIH helicase/translocase subunit XPB isoform X1 [K10843; EC 5.6.2.4]
* Xpd (136411610): (RefSeq) general transcription and DNA repair factor IIH helicase subunit XPD [K10844; EC 5.6.2.3]
* Tfb5 (136411463): (RefSeq) general transcription factor IIH subunit 5 [K10845]
* Cdk7 (136415452): (RefSeq) cyclin-dependent kinase 7 [K02202; EC 2.7.11.22, 2.7.11.23]
* Mat1 (136408065): (RefSeq) CDK-activating kinase assembly factor MAT1 [K10842]
* CycH (136410738): (RefSeq) cyclin-H [K06634]
